A KEGG organism pathway
Organism: Saprospira grandis (Prokaryotes > Bacteria > Bacteroidota > Saprospira)
Genes are placed on KEGG's reference pathway by orthology. The organism may not use every step.

Reactions
* Selenohomocysteine => L-Selenomethionine. Selenohomocysteine + 5-Methyltetrahydropteroyltri-L-glutamate <=> L-Selenomethionine + Tetrahydropteroyltri-L-glutamate (R09365, EC 2.1.1.13). Catalysed by 5-methyltetrahydrofolate--homocysteine methyltransferase: metH (SGRA_2631).
* L-Selenomethionine => Selenomethionyl-tRNA(Met). ATP + L-Selenomethionine + tRNA(Met) <=> AMP + Diphosphate + Selenomethionyl-tRNA(Met) (R04773, EC 6.1.1.10). Catalysed by methionyl-tRNA synthetase: metG (SGRA_3176).
* Selenite => Hydrogen selenide. Hydrogen selenide + 3 NADP+ + 3 H2O <=> Selenite + 3 NADPH + 5 H+ (R03596, EC 1.8.1.9). Catalysed by thioredoxin reductase (NADPH): trxB (SGRA_1486), trxB (SGRA_2940).
* Methylselenic acid => Methaneselenol. 2 NADPH + 2 H+ + Methylselenic acid <=> 2 NADP+ + 2 H2O + Methaneselenol (R09372, EC 1.8.1.9). Catalysed by thioredoxin reductase (NADPH): trxB.

The pathway described above: Selenocompound metabolism - Saprospira grandis
KEGG pathway sgn00450
Class: Metabolism > Metabolism of other amino acids
